Isopentenyl diphosphate biosynthesis via DXP pathway in Cryobacterium luteum

Class: Isoprenoid biosynthesis. Proteins placed by automatic annotation (unreviewed entries).

Sub-pathway: isopentenyl diphosphate from 1-deoxy-D-xylulose 5-phosphate
Step 1 of 6: 1-deoxy-D-xylulose-5-phosphate reductoisomerase (EC 1.1.1.267). Genes: dxr (E3O10_04045, A0A1H8FRG5)
  2-C-methyl-D-erythritol 4-phosphate + NADP(+) = 1-deoxy-D-xylulose 5-phosphate + NADPH + H(+) [RHEA:13717]
Step 3 of 6: 4-(cytidine 5'-diphospho)-2-C-methyl-D-erythritol kinase (EC 2.7.1.148). Genes: ispE (E3O10_07000, A0A1H8ITR8)
  4-CDP-2-C-methyl-D-erythritol + ATP = 4-CDP-2-C-methyl-D-erythritol 2-phosphate + ADP + H(+) [RHEA:18437]
Step 4 of 6: 2-C-methyl-D-erythritol 2,4-cyclodiphosphate synthase (EC 4.6.1.12); 2-C-methyl-D-erythritol 4-phosphate cytidylyltransferase (EC 2.7.7.60). Genes: ispDF (E3O10_17000, A0A1H8KZ13)
  4-CDP-2-C-methyl-D-erythritol 2-phosphate = 2-C-methyl-D-erythritol 2,4-cyclic diphosphate + CMP [RHEA:23864]
  2-C-methyl-D-erythritol 4-phosphate + CTP + H(+) = 4-CDP-2-C-methyl-D-erythritol + diphosphate [RHEA:13429]
Step 5 of 6: (E)-4-hydroxy-3-methylbut-2-enyl-diphosphate synthase (flavodoxin) (EC 1.17.7.3). Genes: ispG (E3O10_04115, A0A5F0DDU9)
  (2E)-4-hydroxy-3-methylbut-2-enyl diphosphate + oxidized [flavodoxin] + H2O + 2 H(+) = 2-C-methyl-D-erythritol 2,4-cyclic diphosphate + reduced [flavodoxin] [RHEA:43604]
Step 6 of 6: 4-hydroxy-3-methylbut-2-enyl diphosphate reductase (EC 1.17.7.4). Genes: ispH (E3O10_07970, A0A5F0D5V0)
  dimethylallyl diphosphate + 2 oxidized [2Fe-2S]-[ferredoxin] + H2O = (2E)-4-hydroxy-3-methylbut-2-enyl diphosphate + 2 reduced [2Fe-2S]-[ferredoxin] + 2 H(+) [RHEA:24825]
  isopentenyl diphosphate + 2 oxidized [2Fe-2S]-[ferredoxin] + H2O = (2E)-4-hydroxy-3-methylbut-2-enyl diphosphate + 2 reduced [2Fe-2S]-[ferredoxin] + 2 H(+) [RHEA:24488]
